Carbohydrate-active enzymes of one genome, by CAZy family (locus or protein name [GenBank protein]).
Glycoside Hydrolases (GH) in 99 proteins; GlycosylTransferases (GT) in 50 proteins; Polysaccharide Lyases (PL) in 3 proteins; Carbohydrate Esterases (CE) in 7 proteins; Carbohydrate-Binding Modules (CBM) in 15 proteins

GH1 (1): DGN16_19730 [QWN05038.1]
GH2 (5): DGN16_17435 [QWN04647.1]; DGN16_22380 [QWN05466.1]; DGN16_16020 [QWN04434.1]; DGN16_07000 [QWN02968.1]; DGN16_03800 [QWN02435.1]
GH3 (6): DGN16_16025 [QWN04435.1]; DGN16_20435 [QWN05157.1]; DGN16_07165 [QWN02999.1]; DGN16_07775 [QWN05744.1]; DGN16_22285 [QWN05452.1]; DGN16_09590 [QWN03397.1]
GH4 (1): DGN16_16055 [QWN04438.1]
GH5 (5): DGN16_00165 [QWN01864.1]; DGN16_00160 [QWN01863.1]; DGN16_00175 [QWN01865.1]; DGN16_09610 [QWN03400.1]; DGN16_01780 [QWN02116.1]
GH5+CBM2 (1): DGN16_03310 [QWN02352.1]
GH5+CBM63 (1): DGN16_03220 [QWN02342.1]
GH6 (1): DGN16_03225 [QWN02343.1]
GH8 (1): DGN16_18500 [QWN04834.1]
GH9 (1): DGN16_11830 [QWN03746.1]
GH10 (2): DGN16_22375 [QWN05465.1]; DGN16_22400 [QWN05469.1]
GH12 (1): DGN16_18445 [QWN04824.1]
GH13 (7): DGN16_00535 (TreS) [QWN01918.1]; DGN16_11280 [QWN03666.1]; DGN16_02265 (TreY) [QWN02195.1]; DGN16_11365 [QWN03675.1]; DGN16_04270 [QWN02517.1]; DGN16_18365 [QWN04812.1]; DGN16_00540 [QWN01919.1]
GH15 (3): DGN16_16730 [QWN04549.1]; DGN16_21440 [QWN05318.1]; DGN16_06260 [QWN05723.1]
GH16 (1): DGN16_06880 [QWN02945.1]
GH18 (1): DGN16_16010 [QWN04433.1]
GH19 (1): DGN16_13725 [QWN04049.1]
GH23 (3): DGN16_18755 [QWN05913.1]; DGN16_12260 [QWN03811.1]; DGN16_23640 [QWN06039.1]
GH23+CBM50 (2): DGN16_14175 [QWN04129.1]; DGN16_05660 [QWN02748.1]
GH28 (2): DGN16_03560 [QWN02393.1]; DGN16_12595 [QWN03866.1]
GH29 (2): DGN16_16005 [QWN04432.1]; DGN16_06990 [QWN02966.1]
GH30 (1): DGN16_06245 [QWN02841.1]
GH31 (1): DGN16_09445 [QWN05781.1]
GH33 (1): DGN16_16095 [QWN04446.1]
GH35 (3): DGN16_11705 [QWN03730.1]; DGN16_09440 [QWN05780.1]; DGN16_16070 [QWN04441.1]
GH37 (1): DGN16_03255 (TreA) [QWN02346.1]
GH39 (1): DGN16_21310 [QWN05297.1]
GH43 (2): DGN16_22420 [QWN05473.1]; DGN16_11750 [QWN03736.1]
GH43+CBM91 (2): DGN16_22280 [QWN05975.1]; DGN16_00485 [QWN01909.1]
GH51 (1): DGN16_06885 [QWN02946.1]
GH53 (2): DGN16_03025 [QWN02316.1]; DGN16_07005 [QWN02969.1]
GH67 (1): DGN16_22265 [QWN05449.1]
GH73 (1): DGN16_10605 (FlgJ) [QWN03558.1]
GH77 (1): DGN16_02260 [QWN02194.1]
GH84 (1): DGN16_20745 [QWN05205.1]
GH92 (3): DGN16_16065 [QWN04440.1]; DGN16_06280 [QWN02846.1]; DGN16_23280 [QWN05603.1]
GH94 (1): DGN16_22065 [QWN05418.1]
GH95 (2): DGN16_09450 [QWN03376.1]; DGN16_12740 [QWN03893.1]
GH97 (1): DGN16_17440 [QWN04648.1]
GH98+CBM35 (1): DGN16_04385 [QWN02537.1]
GH103 (3): DGN16_03565 (MltB) [QWN02394.1]; DGN16_22610 [QWN05499.1]; DGN16_23895 [QWN06070.1]
GH108 (1): DGN16_08540 [QWN03235.1]
GH113 (1): DGN16_18535 [QWN04839.1]
GH115 (1): DGN16_22060 [QWN05417.1]
GH121 (1): DGN16_11745 [QWN05813.1]
GH125 (1): DGN16_16060 [QWN04439.1]
GH144 (1): DGN16_12960 [QWN03929.1]
GH146 (1): DGN16_11765 [QWN03738.1]
GH158 (1): DGN16_04235 [QWN02510.1]
GH186 (1): DGN16_22545 [QWN05979.1]
GHnc (6): DGN16_19145 [QWN04941.1]; DGN16_13765 [QWN04057.1]; DGN16_23170 [QWN05586.1]; DGN16_02180 [QWN02181.1]; DGN16_05965 (MltG) [QWN02799.1]; DGN16_03570 [QWN02395.1]
GT1 (2): DGN16_11515 [QWN03700.1]; DGN16_20700 [QWN05199.1]
GT2 (15): DGN16_20080 [QWN05098.1]; DGN16_11505 [QWN03698.1]; DGN16_19575 [QWN05925.1]; DGN16_13570 [QWN04026.1]; DGN16_18555 [QWN04842.1]; DGN16_18900 [QWN04900.1]; DGN16_21470 [QWN05324.1]; DGN16_05900 [QWN02787.1]; DGN16_03345 [QWN02356.1]; DGN16_09695 (PgaC) [QWN03412.1]; DGN16_20640 [QWN05190.1]; DGN16_09025 [QWN03306.1]; DGN16_18545 [QWN04841.1]; DGN16_18510 [QWN04835.1]; DGN16_15850 [QWN04406.1]
GT2+GT2 (1): DGN16_10475 [QWN03533.1]
GT2+GTnc (1): DGN16_16195 [QWN04466.1]
GT4 (6): DGN16_19720 [QWN05036.1]; DGN16_09060 [QWN03313.1]; DGN16_09055 [QWN03312.1]; DGN16_11450 [QWN03689.1]; DGN16_05530 [QWN02732.1]; DGN16_18245 [QWN04789.1]
GT4+GT4 (2): DGN16_18955 [QWN04909.1]; DGN16_18935 [QWN04906.1]
GT5 (1): DGN16_02245 [QWN02191.1]
GT9 (1): DGN16_05700 [QWN02755.1]
GT19 (1): DGN16_07580 [QWN03072.1]
GT20 (1): DGN16_16735 (OtsA) [QWN04550.1]
GT26 (1): DGN16_11475 [QWN05808.1]
GT28 (1): DGN16_04170 (MurG) [QWN02497.1]
GT30 (1): DGN16_18230 [QWN04786.1]
GT32 (1): DGN16_11855 [QWN03749.1]
GT41 (1): DGN16_05040 [QWN02649.1]
GT51 (4): DGN16_06055 (PbpC) [QWN02813.1]; DGN16_16190 (MrcB) [QWN04465.1]; DGN16_15855 [QWN04407.1]; DGN16_17785 [QWN04709.1]
GT70 (1): DGN16_11465 [QWN03692.1]
GT94 (1): DGN16_11455 [QWN03690.1]
GT119 (2): DGN16_04165 (FtsW) [QWN02496.1]; DGN16_03555 [QWN02392.1]
GT121 (2): DGN16_20085 [QWN05099.1]; DGN16_18240 [QWN04788.1]
GT136 (1): DGN16_18915 [QWN04903.1]
GTnc (2): DGN16_18585 [QWN04847.1]; DGN16_03930 [QWN02455.1]
PL1 (1): DGN16_12605 [QWN03867.1]
PL4 (1): DGN16_18440 [QWN04823.1]
PL9 (1): DGN16_23545 [QWN06014.1]
CE4 (1): DGN16_01495 (PuuE) [QWN02071.1]
CE4+GH153 (1): DGN16_09700 (PgaB) [QWN03413.1]
CE9 (1): DGN16_03835 (NagA) [QWN02440.1]
CE11 (1): DGN16_04200 [QWN02503.1]
CE12 (1): DGN16_00450 [QWN01904.1]
CE20 (2): DGN16_09435 [QWN05779.1]; DGN16_22270 [QWN05450.1]
CBM48+GH13 (5): DGN16_02255 (TreZ) [QWN02193.1]; DGN16_02275 (GlgX) [QWN02197.1]; DGN16_02250 [QWN02192.1]; DGN16_16910 (GlgX) [QWN04577.1]; DGN16_00530 [QWN01917.1]
CBM50 (3): DGN16_09210 [QWN03338.1]; DGN16_20110 [QWN05104.1]; DGN16_20290 [QWN05135.1]

Name of this entry: Xanthomonas citri pv. fuscans PR8F.